GMP biosynthesis in Desertihabitans brevis

Class: Purine metabolism. Proteins placed by automatic annotation (unreviewed entries).

Sub-pathway: GMP from XMP (L-Gln route)
Step 1 of 1: GMP synthase (glutamine-hydrolyzing) (EC 6.3.5.2). Genes: guaA (DT076_13235, A0A367YSM4)
  XMP + L-glutamine + ATP + H2O = GMP + L-glutamate + AMP + diphosphate + 2 H(+) [RHEA:11680]
